AMP biosynthesis via de novo pathway in Mesorhizobium tamadayense

Class: Purine metabolism. Proteins placed by automatic annotation (unreviewed entries).

Sub-pathway: AMP from IMP
Step 1 of 2: adenylosuccinate synthase (EC 6.3.4.4). Genes: purA (EH240_27195, A0A3P3F6X9)
  IMP + L-aspartate + GTP = N(6)-(1,2-dicarboxyethyl)-AMP + GDP + phosphate + 2 H(+) [RHEA:15753]
Step 2 of 2: adenylosuccinate lyase (EC 4.3.2.2). Genes: EH240_09945 (A0A3P3FZG5)
  (2S)-2-[5-amino-1-(5-phospho-beta-D-ribosyl)imidazole-4-carboxamido]succinate = 5-amino-1-(5-phospho-beta-D-ribosyl)imidazole-4-carboxamide + fumarate [RHEA:23920]
  N(6)-(1,2-dicarboxyethyl)-AMP = fumarate + AMP [RHEA:16853]
